ecModel_batch_improved (Yeast-Species-GEMs, ec_Zygosaccharomyces_rouxii_GEM): Fructose and mannose metabolism
Organism: Zygosaccharomyces rouxii
35 reactions and 17 genes.

1. D-sorbitol dehydrogenase (D-fructose producing), EC 1.1.1.14
   D-glucitol + NAD => D-fructose + H+ + NADH  (cytoplasm)
   Genes: C5DX64_ZYGRC

2. hexokinase (D-fructose:ATP) (arm)
   ATP + D-fructose => pmet_r_0533  (cytoplasm)
   Genes: C5DS77_ZYGRC or C5E4Z1_ZYGRC

3. hexokinase (D-fructose:ATP) (No1)
   pmet_r_0533 + 4.9781e-06 prot_C5DS77 => ADP + D-fructose 6-phosphate + H+  (cytoplasm)
   Genes: C5DS77_ZYGRC

4. 6-phosphofructo-2-kinase, EC 2.7.1.105
   ATP + D-fructose 6-phosphate => ADP + beta-D-fructose 2,6-bisphosphate + H+  (cytoplasm)
   Genes: C5DUY8_ZYGRC or C5DSU6_ZYGRC

5. fructose-2,6-bisphosphate 2-phosphatase, EC 3.1.3.46
   beta-D-fructose 2,6-bisphosphate + H2O => D-fructose 6-phosphate + phosphate  (cytoplasm)
   Genes: ZYRO0A12628g [C5DNY4_ZYGRC] or C5E156_ZYGRC

6. phosphofructokinase (arm)
   ATP + D-fructose 6-phosphate => pmet_r_0886  (cytoplasm)
   Genes: C5DRF9_ZYGRC or C5DVS9_ZYGRC

7. phosphofructokinase (No1)
   pmet_r_0886 + 7.7809e-07 prot_C5DRF9 => ADP + D-fructose 1,6-bisphosphate + H+  (cytoplasm)
   Genes: C5DRF9_ZYGRC

8. fructose-bisphosphatase, EC 3.1.3.11
   D-fructose 1,6-bisphosphate + H2O => D-fructose 6-phosphate + phosphate  (cytoplasm)
   Genes: C5DRC2_ZYGRC

9. mannose-6-phosphate isomerase (reversible) (No1)
   D-fructose 6-phosphate + 1.9701e-06 prot_C5DVU6 => D-mannose 6-phosphate  (cytoplasm)
   Genes: C5DVU6_ZYGRC

10. mannose-6-phosphate isomerase (No1)
   D-mannose 6-phosphate + 1.3889e-05 prot_C5DVU6 => D-fructose 6-phosphate  (cytoplasm)
   Genes: C5DVU6_ZYGRC

11. phosphomannomutase (reversible) (No1)
   D-mannose 6-phosphate + 2.775e-05 prot_C5DX58 => D-mannose 1-phosphate  (cytoplasm)
   Genes: C5DX58_ZYGRC

12. mannose-1-phosphate guanylyltransferase, EC 2.7.7.13
   D-mannose 1-phosphate + GTP + H+ => diphosphate + GDP-alpha-D-mannose  (cytoplasm)
   Genes: C5DRB6_ZYGRC

13. phosphomannomutase (No1)
   D-mannose 1-phosphate + 6.3131e-05 prot_C5DX58 => D-mannose 6-phosphate  (cytoplasm)
   Genes: C5DX58_ZYGRC

14. fructose-bisphosphate aldolase (No1)
   D-fructose 1,6-bisphosphate + 4.3066e-06 prot_C5E4J1 => dihydroxyacetone phosphate + glyceraldehyde 3-phosphate  (cytoplasm)
   Genes: C5E4J1_ZYGRC

15. triose-phosphate isomerase (No1)
   dihydroxyacetone phosphate + 5.5556e-07 prot_C5E0G0 => glyceraldehyde 3-phosphate  (cytoplasm)
   Genes: C5E0G0_ZYGRC

16. fructose-bisphosphate aldolase (reversible) (No1)
   dihydroxyacetone phosphate + glyceraldehyde 3-phosphate + 0.13889 prot_C5E4J1 => D-fructose 1,6-bisphosphate  (cytoplasm)
   Genes: C5E4J1_ZYGRC

17. triose-phosphate isomerase (reversible) (No1)
   glyceraldehyde 3-phosphate + 1.6633e-08 prot_C5E0G0 => dihydroxyacetone phosphate  (cytoplasm)
   Genes: C5E0G0_ZYGRC

18. D-fructose 1-phosphate D-glyceraldehyde-3-phosphate-lyase (reversible) (No1)
   D-glyceraldehyde + dihydroxyacetone phosphate + 0.13889 prot_C5E4J1 => D-fructose 1-phosphate  (cytoplasm)
   Genes: C5E4J1_ZYGRC

19. D-fructose 1-phosphate D-glyceraldehyde-3-phosphate-lyase (No1)
   D-fructose 1-phosphate + 4.5687e-05 prot_C5E4J1 => D-glyceraldehyde + dihydroxyacetone phosphate  (cytoplasm)
   Genes: C5E4J1_ZYGRC

20. sedoheptulose 1,7-bisphosphate D-glyceraldehyde-3-phosphate-lyase (reversible) (No1)
   D-erythrose 4-phosphate + dihydroxyacetone phosphate + 0.13889 prot_C5E4J1 => sedoheptulose 1,7-bisphosphate  (cytoplasm)
   Genes: C5E4J1_ZYGRC

21. sedoheptulose 1,7-bisphosphate D-glyceraldehyde-3-phosphate-lyase (No1)
   sedoheptulose 1,7-bisphosphate + 0.092593 prot_C5E4J1 => D-erythrose 4-phosphate + dihydroxyacetone phosphate  (cytoplasm)
   Genes: C5E4J1_ZYGRC

22. phosphofructokinase (No2)
   pmet_r_0886 + 7.7809e-07 prot_C5DVS9 => ADP + D-fructose 1,6-bisphosphate + H+  (cytoplasm)
   Genes: C5DVS9_ZYGRC

23. hexokinase (D-fructose:ATP) (No2)
   pmet_r_0533 + 4.9781e-06 prot_C5E4Z1 => ADP + D-fructose 6-phosphate + H+  (cytoplasm)
   Genes: C5E4Z1_ZYGRC

24. dihydroxyacetone kinase, EC 2.7.1.28, 2.7.1.29
   ATP + glycerone => ADP + dihydroxyacetone phosphate + H+  (cytoplasm)
   Genes: C5DS74_ZYGRC

25. L-sorbitol dehydrogenase (L-sorbose-producing), EC 1.1.1.14
   L-glucitol + NAD => H+ + L-sorbose + NADH  (cytoplasm)
   Genes: C5DX64_ZYGRC

26. hexokinase (D-glucose:ATP) (arm)
   ATP + D-glucose => pmet_r_0534  (cytoplasm)
   Genes: C5DS77_ZYGRC or ZYRO0F17864g [C5DZ34_ZYGRC] or C5E4Z1_ZYGRC

27. hexokinase (D-glucose:ATP) (No1)
   4.9781e-06 prot_C5DS77 + pmet_r_0534 => ADP + D-glucose 6-phosphate + H+  (cytoplasm)
   Genes: C5DS77_ZYGRC

28. hexokinase (D-glucose:ATP) (No2)
   pmet_r_0534 + 4.9781e-06 prot_C5DZ34 => ADP + D-glucose 6-phosphate + H+  (cytoplasm)
   Genes: ZYRO0F17864g [C5DZ34_ZYGRC]

29. hexokinase (D-glucose:ATP) (No3)
   4.9781e-06 prot_C5E4Z1 + pmet_r_0534 => ADP + D-glucose 6-phosphate + H+  (cytoplasm)
   Genes: C5E4Z1_ZYGRC

30. hexokinase (D-mannose:ATP) (arm)
   ATP + D-mannose => pmet_r_0535  (cytoplasm)
   Genes: C5DS77_ZYGRC or C5E4Z1_ZYGRC

31. hexokinase (D-mannose:ATP) (No1)
   4.9781e-06 prot_C5DS77 + pmet_r_0535 => ADP + D-mannose 6-phosphate + H+  (cytoplasm)
   Genes: C5DS77_ZYGRC

32. hexokinase (D-mannose:ATP) (No2)
   4.9781e-06 prot_C5E4Z1 + pmet_r_0535 => ADP + D-mannose 6-phosphate + H+  (cytoplasm)
   Genes: C5E4Z1_ZYGRC

33. phosphofructokinase (s7p) (arm)
   ATP + sedoheptulose 7-phosphate => pmet_r_0887  (cytoplasm)
   Genes: C5DRF9_ZYGRC or C5DVS9_ZYGRC

34. phosphofructokinase (s7p) (No1)
   7.7809e-07 prot_C5DRF9 + pmet_r_0887 => ADP + H+ + sedoheptulose 1,7-bisphosphate  (cytoplasm)
   Genes: C5DRF9_ZYGRC

35. phosphofructokinase (s7p) (No2)
   7.7809e-07 prot_C5DVS9 + pmet_r_0887 => ADP + H+ + sedoheptulose 1,7-bisphosphate  (cytoplasm)
   Genes: C5DVS9_ZYGRC